Vitamin B6 metabolism - Pseudomonas cimarronensis MAC6
KEGG pathway pcim00750
Organism: Pseudomonas cimarronensis MAC6 (Prokaryotes > Bacteria > other Gammaproteobacteria > Pseudomonadales)
Genes are placed on KEGG's reference pathway by orthology. The organism may not use every step.
Only part of this genome's gene assignments is listed here.
Class: Metabolism > Metabolism of cofactors and vitamins

Pyridoxal phosphate biosynthesis, erythrose-4P => pyridoxal-P (module M00124, partly present):
Step 1: D-Erythrose 4-phosphate <=> 4-Phospho-D-erythronate. D-Erythrose 4-phosphate + NAD+ + H2O <=> 4-Phospho-D-erythronate + NADH + H+ (R01825, EC 1.2.1.72). Catalysed by D-erythrose 4-phosphate dehydrogenase: epd (ACOCLD_04835).
Step 2: 4-Phospho-D-erythronate <=> 2-Oxo-3-hydroxy-4-phosphobutanoate. Reaction R04210.
Step 3: 2-Oxo-3-hydroxy-4-phosphobutanoate <=> O-Phospho-4-hydroxy-L-threonine. O-Phospho-4-hydroxy-L-threonine + 2-Oxoglutarate <=> 2-Oxo-3-hydroxy-4-phosphobutanoate + L-Glutamate (R05085, EC 2.6.1.52). Catalysed by phosphoserine aminotransferase: serC (ACOCLD_09380).
Step 4: O-Phospho-4-hydroxy-L-threonine => 2-Amino-3-oxo-4-phosphonooxybutyrate. O-Phospho-4-hydroxy-L-threonine + NAD+ <=> 2-Amino-3-oxo-4-phosphonooxybutyrate + NADH + H+ (R05681, EC 1.1.1.262). Catalysed by 4-hydroxythreonine-4-phosphate dehydrogenase: pdxA (ACOCLD_00205).
Step 5: 2-Amino-3-oxo-4-phosphonooxybutyrate => 3-Amino-2-oxopropyl phosphate. 2-Amino-3-oxo-4-phosphonooxybutyrate <=> 3-Amino-2-oxopropyl phosphate + CO2 (R07406, EC 1.1.1.262). Catalysed by 4-hydroxythreonine-4-phosphate dehydrogenase: pdxA.
Step 6: 3-Amino-2-oxopropyl phosphate => Pyridoxine phosphate. Reaction R05838.
Step 7: Pyridoxine phosphate => Pyridoxal phosphate. Reaction R00278.
